One subsystem of KBase model GCF_000023725.1, a genome-scale metabolic model of Flavobacteriaceae bacterium 3519-10: 20 reactions and 15 genes.
The model file names no subsystems; reactions are grouped by the subsystem or pathway that their identifiers have in BiGG, VMH, KEGG or MetaCyc, so a group may be only a fragment of its pathway.

1. (2S,3S)-3-hydroxy-2-methylbutanoyl-CoA:NAD+ oxidoreductase, EC 1.1.1.178, 1.1.1.35
   NAD + 2-methyl-3-hydroxy-butyryl-CoA ⇌ NADH + H+ + 2-Methylacetoacetyl-CoA  (cytosol)
   Genes: FIC_RS04695 and FIC_RS10985

2. acetyl-CoA:propanoyl-CoA 2-C-acetyltransferase, EC 2.3.1.16, 2.3.1.9
   Acetyl-CoA + Propionyl-CoA ⇌ CoA + 2-Methylacetoacetyl-CoA  (cytosol)
   Genes: FIC_RS04685 and FIC_RS07940

3. 2-methylpropanoyl-CoA:enzyme N6-(dihydrolipoyl)lysine S-(2-methylpropanoyl)transferase, EC 2.3.1.168
   Dihydrolipoamide + Isobutyryl-CoA ⇌ CoA + S-(2-Methylpropionyl)-dihydrolipoamide  (cytosol)
   Genes: FIC_RS07415

4. rxn07431, EC 1.2.4.4
   Lipoamide + 2-Methyl-1-hydroxypropyl-TPP ⇌ TPP + S-(2-Methylpropionyl)-dihydrolipoamide  (cytosol)
   Genes: FIC_RS06905 and FIC_RS05200

5. rxn07434, EC 1.2.4.4
   TPP + H+ + 3MOP ⇌ CO2 + 2-Methyl-1-hydroxybutyl-TPP  (cytosol)
   Genes: FIC_RS06905 and FIC_RS05200

6. rxn07435, EC 1.2.4.4
   Lipoamide + 2-Methyl-1-hydroxybutyl-TPP ⇌ TPP + S-(2-Methylbutanoyl)-dihydrolipoamide-E  (cytosol)
   Genes: FIC_RS06905 and FIC_RS05200

7. rxn07433, EC 1.2.4.4
   Lipoamide + 3-Methyl-1-hydroxybutyl-TPP ⇌ TPP + S-(3-Methylbutanoyl)-dihydrolipoamide-E  (cytosol)
   Genes: FIC_RS06905 and FIC_RS05200

8. rxn07430, EC 1.2.4.4
   TPP + H+ + 3-Methyl-2-oxobutanoate ⇌ CO2 + 2-Methyl-1-hydroxypropyl-TPP  (cytosol)
   Genes: FIC_RS06905 and FIC_RS05200

9. rxn07432, EC 1.2.4.4
   TPP + H+ + 4MOP ⇌ CO2 + 3-Methyl-1-hydroxybutyl-TPP  (cytosol)
   Genes: FIC_RS06905 and FIC_RS05200

10. 3-methylbutanoyl-CoA:enzyme N6-(dihydrolipoyl)lysine S-(3-methylbutanoyl)transferase, EC 2.3.1.168
   Dihydrolipoamide + Isovaleryl-CoA ⇌ CoA + S-(3-Methylbutanoyl)-dihydrolipoamide-E  (cytosol)
   Genes: FIC_RS07415

11. (S)-2-methylbutanoyl-CoA:enzyme N6-(dihydrolipoyl)lysine S-(2-methylbutanoyl)transferase, EC 2.3.1.168
   Dihydrolipoamide + 2-Methylbutyryl-CoA ⇌ CoA + S-(2-Methylbutanoyl)-dihydrolipoamide-E  (cytosol)
   Genes: FIC_RS07415

12. (S)-3-Hydroxy-3-methylglutaryl-CoA hydro-lyase (trans-3-methylglutaconyl-CoA-forming), EC 4.2.1.18
   HMG-CoA ⇌ H2O + 3-Methylglutaconyl-CoA  (cytosol)
   Genes: FIC_RS09810

13. 3-Methylcrotonoyl-CoA:carbon-dioxide ligase (ADP-forming), EC 6.4.1.4
   ATP + H2CO3 + Dimethylacryloyl-CoA ⇌ ADP + Phosphate + H+ + 3-Methylglutaconyl-CoA  (cytosol)
   Genes: FIC_RS02095

14. L-Isoleucine:2-oxoglutarate aminotransferase, EC 2.6.1.42
   2-Oxoglutarate + L-Isoleucine ⇌ L-Glutamate + 3MOP  (cytosol)
   Genes: FIC_RS06760

15. L-Valine:2-oxoglutarate aminotransferase, EC 2.6.1.42, 2.6.1.6
   2-Oxoglutarate + L-Valine ⇌ L-Glutamate + 3-Methyl-2-oxobutanoate  (cytosol)
   Genes: FIC_RS06760

16. L-Leucine:2-oxoglutarate aminotransferase, EC 2.6.1.42, 2.6.1.6, 2.6.1.67
   2-Oxoglutarate + L-Leucine ⇌ L-Glutamate + 4MOP  (cytosol)
   Genes: FIC_RS06760

17. (S)-3-Hydroxyisobutyryl-CoA hydro-lyase, EC 4.2.1.17
   H2O + Methacrylyl-CoA ⇌ (S)-3-Hydroxyisobutyryl-CoA  (cytosol)
   Genes: FIC_RS00815 and FIC_RS10980

18. (2S,3S)-3-Hydroxy-2-methylbutanoyl-CoA hydro-liase, EC 4.2.1.17
   2-methyl-3-hydroxy-butyryl-CoA ⇌ H2O + Tiglyl-CoA  (cytosol)
   Genes: (FIC_RS00815 and FIC_RS10980) or FIC_RS04695

19. Methylmalonyl-CoA epimerase, EC 5.1.99.1
   L-methylmalonyl-CoA ⇌ D-methylmalonyl-CoA  (cytosol)
   Genes: FIC_RS08155

20. (R)-Methylmalonyl-CoA CoA-carbonylmutase, EC 5.4.99.2
   L-methylmalonyl-CoA ⇌ Succinyl-CoA  (cytosol)
   Genes: FIC_RS04740 and FIC_RS00275

Subsystem: Valine, leucine and isoleucine degradation